A KEGG organism pathway
Organism: Lignipirellula cremea (Prokaryotes > Bacteria > Planctomycetota > Lignipirellula)
Projected from a reference pathway through KEGG orthologs, so not all of it need apply to this organism.

## Reaction sequence 1
Step 1: 5-Phospho-alpha-D-ribose 1-diphosphate + L-Glutamine => 5-Phosphoribosylamine. 5-Phosphoribosylamine + Diphosphate + L-Glutamate <=> L-Glutamine + 5-Phospho-alpha-D-ribose 1-diphosphate + H2O (R01072, EC 2.4.2.14). Catalysed by amidophosphoribosyltransferase: purF (Pla8534_33470).
Step 2: 5-Phosphoribosylamine => 5'-Phosphoribosylglycinamide. ATP + 5-Phosphoribosylamine + Glycine <=> ADP + Orthophosphate + 5'-Phosphoribosylglycinamide (R04144, EC 6.3.4.13). Catalysed by phosphoribosylamine---glycine ligase: purD (Pla8534_48270).
Step 3: 5'-Phosphoribosylglycinamide => 5'-Phosphoribosyl-N-formylglycinamide. 10-Formyltetrahydrofolate + 5'-Phosphoribosylglycinamide <=> Tetrahydrofolate + 5'-Phosphoribosyl-N-formylglycinamide (R04325, EC 2.1.2.2). Catalysed by phosphoribosylglycinamide formyltransferase 1: purN (Pla8534_35290).
Step 4: 5'-Phosphoribosyl-N-formylglycinamide => 2-(Formamido)-N1-(5'-phosphoribosyl)acetamidine. ATP + 5'-Phosphoribosyl-N-formylglycinamide + L-Glutamine + H2O <=> ADP + Orthophosphate + 2-(Formamido)-N1-(5'-phosphoribosyl)acetamidine + L-Glutamate (R04463, EC 6.3.5.3). Catalysed by phosphoribosylformylglycinamidine synthase subunit PurS: Pla8534_46350; phosphoribosylformylglycinamidine synthase subunit PurQ / glutaminase: purQ (Pla8534_45770); phosphoribosylformylglycinamidine synthase subunit PurSL: purL (Pla8534_47910).
Step 5: 2-(Formamido)-N1-(5'-phosphoribosyl)acetamidine => Aminoimidazole ribotide. ATP + 2-(Formamido)-N1-(5'-phosphoribosyl)acetamidine <=> ADP + Orthophosphate + Aminoimidazole ribotide (R04208, EC 6.3.3.1). Catalysed by phosphoribosylformylglycinamidine cyclo-ligase: purM (Pla8534_12580).
Step 6: Aminoimidazole ribotide => 5-Carboxyamino-1-(5-phospho-D-ribosyl)imidazole. ATP + Aminoimidazole ribotide + HCO3- <=> ADP + Orthophosphate + 5-Carboxyamino-1-(5-phospho-D-ribosyl)imidazole (R07404, EC 6.3.4.18). Catalysed by 5-(carboxyamino)imidazole ribonucleotide synthase: purK (Pla8534_01100).
Step 7: 5-Carboxyamino-1-(5-phospho-D-ribosyl)imidazole <=> 1-(5-Phospho-D-ribosyl)-5-amino-4-imidazolecarboxylate (R07405, EC 5.4.99.18). Catalysed by 5-(carboxyamino)imidazole ribonucleotide mutase: purE_1 (Pla8534_01110), purE_2 (Pla8534_27260).
Step 8: 1-(5-Phospho-D-ribosyl)-5-amino-4-imidazolecarboxylate <=> 1-(5'-Phosphoribosyl)-5-amino-4-(N-succinocarboxamide)-imidazole. ATP + 1-(5-Phospho-D-ribosyl)-5-amino-4-imidazolecarboxylate + L-Aspartate <=> ADP + Orthophosphate + 1-(5'-Phosphoribosyl)-5-amino-4-(N-succinocarboxamide)-imidazole (R04591, EC 6.3.2.6). Catalysed by phosphoribosylaminoimidazole-succinocarboxamide synthase: purC (Pla8534_48630).
Step 9: 1-(5'-Phosphoribosyl)-5-amino-4-(N-succinocarboxamide)-imidazole <=> 1-(5'-Phosphoribosyl)-5-amino-4-imidazolecarboxamide. 1-(5'-Phosphoribosyl)-5-amino-4-(N-succinocarboxamide)-imidazole <=> Fumarate + 1-(5'-Phosphoribosyl)-5-amino-4-imidazolecarboxamide (R04559, EC 4.3.2.2). Catalysed by adenylosuccinate lyase: purB (Pla8534_59910).
Step 10: 1-(5'-Phosphoribosyl)-5-amino-4-imidazolecarboxamide => 1-(5'-Phosphoribosyl)-5-formamido-4-imidazolecarboxamide. 10-Formyltetrahydrofolate + 1-(5'-Phosphoribosyl)-5-amino-4-imidazolecarboxamide <=> Tetrahydrofolate + 1-(5'-Phosphoribosyl)-5-formamido-4-imidazolecarboxamide (R04560, EC 2.1.2.3). Catalysed by phosphoribosylaminoimidazolecarboxamide formyltransferase / IMP cyclohydrolase: purH (Pla8534_31030).
Step 11: 1-(5'-Phosphoribosyl)-5-formamido-4-imidazolecarboxamide <=> IMP. IMP + H2O <=> 1-(5'-Phosphoribosyl)-5-formamido-4-imidazolecarboxamide (R01127, EC 3.5.4.10). Catalysed by phosphoribosylaminoimidazolecarboxamide formyltransferase / IMP cyclohydrolase: purH.

## Reaction sequence 2
Step 1: IMP => Xanthosine 5'-phosphate. IMP + NAD+ + H2O <=> Xanthosine 5'-phosphate + NADH + H+ (R01130, EC 1.1.1.205). Catalysed by IMP dehydrogenase: guaB (Pla8534_10280).
Step 2: Xanthosine 5'-phosphate => GMP. ATP + Xanthosine 5'-phosphate + Ammonia <=> AMP + Diphosphate + GMP (R01230, EC 6.3.5.2). Catalysed by GMP synthase (glutamine-hydrolysing): guaA_1 (Pla8534_24030), guaA_2 (Pla8534_63840). Alternatively: ATP + Xanthosine 5'-phosphate + L-Glutamine + H2O <=> AMP + Diphosphate + GMP + L-Glutamate (R01231, EC 6.3.5.2). Catalysed by GMP synthase (glutamine-hydrolysing): guaA_1, guaA_2.
Step 3: GMP <=> GDP. ATP + GMP <=> ADP + GDP (R00332, EC 2.7.4.8). Catalysed by guanylate kinase: gmk (Pla8534_20290).
Step 4: GDP <=> GTP. ATP + GDP <=> ADP + GTP (R00330, EC 2.7.4.6). Catalysed by nucleoside-diphosphate kinase: ndk (Pla8534_47060).

## Reaction sequence 3
Step 1: IMP => N6-(1,2-Dicarboxyethyl)-AMP. GTP + IMP + L-Aspartate <=> GDP + Orthophosphate + N6-(1,2-Dicarboxyethyl)-AMP (R01135, EC 6.3.4.4). Catalysed by adenylosuccinate synthase: purA (Pla8534_41760).
Step 2: N6-(1,2-Dicarboxyethyl)-AMP => AMP. N6-(1,2-Dicarboxyethyl)-AMP <=> Fumarate + AMP (R01083, EC 4.3.2.2). Catalysed by adenylosuccinate lyase: purB.
Step 3: AMP <=> ADP. ATP + AMP <=> 2 ADP (R00127, EC 2.7.4.3). Catalysed by adenylate kinase: adk (Pla8534_09690).
Step 4: ADP <=> ATP. ATP + NDP <=> ADP + Nucleoside triphosphate (R00331, EC 2.7.4.6). Catalysed by nucleoside-diphosphate kinase: ndk.

## Reaction sequence 4 (genes listed for only part of it)
Step 1: AMP => IMP. Reaction R00181. No gene is listed for this step.
Step 2: IMP => Inosine. IMP + H2O <=> Inosine + Orthophosphate (R01126, EC 3.1.3.5). Catalysed by 5'-nucleotidase: yutF (Pla8534_31880); 5'/3'-nucleotidase: surE_1 (Pla8534_25820), surE_2 (Pla8534_38660).
Step 3: From the substrate of step 1: AMP => Adenosine. AMP + H2O <=> Adenosine + Orthophosphate (R00183, EC 3.1.3.5). Catalysed by 5'-nucleotidase: yutF; 5'/3'-nucleotidase: surE_1, surE_2.
Step 4: Adenosine => Inosine. Reaction R01560. No gene is listed for this step.
Step 5: Inosine <=> Hypoxanthine. Inosine + Orthophosphate <=> Hypoxanthine + alpha-D-Ribose 1-phosphate (R01863, EC 2.4.2.1). Catalysed by purine-nucleoside phosphorylase: punA_1 (Pla8534_50710), punA_2 (Pla8534_66350).
Step 6: Hypoxanthine => Xanthine. Hypoxanthine + NAD+ + H2O <=> Xanthine + NADH + H+ (R01768, EC 1.17.1.4). Catalysed by xanthine dehydrogenase YagR molybdenum-binding subunit: xdhA (Pla8534_29000); xanthine dehydrogenase YagS FAD-binding subunit: hcrB (Pla8534_28990); xanthine dehydrogenase YagT iron-sulfur-binding subunit: cutS (Pla8534_29010).
Step 7: Xanthine => Urate. Xanthine + NAD+ + H2O <=> Urate + NADH + H+ (R02103, EC 1.17.1.4). Catalysed by xanthine dehydrogenase YagR molybdenum-binding subunit: xdhA; xanthine dehydrogenase YagS FAD-binding subunit: hcrB; xanthine dehydrogenase YagT iron-sulfur-binding subunit: cutS.

## Reaction sequence 5
Step 1: ADP => dADP. dADP + Thioredoxin disulfide + H2O <=> Thioredoxin + ADP (R02017, EC 1.17.4.1). Catalysed by ribonucleoside-diphosphate reductase alpha chain: nrdJ (Pla8534_41930).
Step 2: dADP <=> dATP. ATP + dADP <=> ADP + dATP (R01137, EC 2.7.4.6). Catalysed by nucleoside-diphosphate kinase: ndk.
Step 3: New starting compound: GDP => dGDP. dGDP + Thioredoxin disulfide + H2O <=> GDP + Thioredoxin (R02019, EC 1.17.4.1). Catalysed by ribonucleoside-diphosphate reductase alpha chain: nrdJ.
Step 4: dGDP <=> dGTP. ATP + dGDP <=> ADP + dGTP (R01857, EC 2.7.4.6). Catalysed by nucleoside-diphosphate kinase: ndk.
Step 5: New starting compound: CDP => dCDP. dCDP + Thioredoxin disulfide + H2O <=> Thioredoxin + CDP (R02024, EC 1.17.4.1). Catalysed by ribonucleoside-diphosphate reductase alpha chain: nrdJ.
Step 6: dCDP => dCTP. ATP + dCDP <=> ADP + dCTP (R02326, EC 2.7.4.6). Catalysed by nucleoside-diphosphate kinase: ndk.
Step 7: New starting compound: UDP => dUDP. dUDP + Thioredoxin disulfide + H2O <=> Thioredoxin + UDP (R02018, EC 1.17.4.1). Catalysed by ribonucleoside-diphosphate reductase alpha chain: nrdJ.
Step 8: dUDP => dUTP. ATP + dUDP <=> ADP + dUTP (R02331, EC 2.7.4.6). Catalysed by nucleoside-diphosphate kinase: ndk.

## Reaction sequence 6 (genes listed for only part of it)
Step 1: GMP => Guanosine. GMP + H2O <=> Guanosine + Orthophosphate (R01227, EC 3.1.3.5). Catalysed by 5'-nucleotidase: yutF; 5'/3'-nucleotidase: surE_1, surE_2.
Step 2: Guanosine <=> Guanine. Guanosine + Orthophosphate <=> Guanine + alpha-D-Ribose 1-phosphate (R02147, EC 2.4.2.1). Catalysed by purine-nucleoside phosphorylase: punA_1, punA_2.
Step 3: Guanine => Xanthine. Reaction R01676. No gene is listed for this step.
Step 4: Xanthine => Urate. Reaction R02103 (xdhA, hcrB, cutS), as in step 7 of reaction sequence 4.

## Further reactions
  D-Ribose 5-phosphate => 5-Phospho-alpha-D-ribose 1-diphosphate. ATP + D-Ribose 5-phosphate <=> AMP + 5-Phospho-alpha-D-ribose 1-diphosphate (R01049, EC 2.7.6.1). Catalysed by ribose-phosphate pyrophosphokinase: prs (Pla8534_41460).
  1-(5'-Phosphoribosyl)-5-amino-4-imidazolecarboxamide <=> 5-Amino-4-imidazolecarboxyamide. 1-(5'-Phosphoribosyl)-5-amino-4-imidazolecarboxamide + Diphosphate <=> 5-Amino-4-imidazolecarboxyamide + 5-Phospho-alpha-D-ribose 1-diphosphate (R04378, EC 2.4.2.7). Catalysed by adenine phosphoribosyltransferase: apt (Pla8534_20330).
  Hypoxanthine => IMP. IMP + Diphosphate <=> Hypoxanthine + 5-Phospho-alpha-D-ribose 1-diphosphate (R01132, EC 2.4.2.8). Catalysed by hypoxanthine phosphoribosyltransferase: hpt_1 (Pla8534_40320), hpt_2 (Pla8534_60300).
  Adenine <=> Deoxyadenosine. Deoxyadenosine + Orthophosphate <=> Adenine + 2-Deoxy-D-ribose 1-phosphate (R02557, EC 2.4.2.1). Catalysed by purine-nucleoside phosphorylase: punA_1, punA_2.
  dAMP <=> dADP. ATP + dAMP <=> ADP + dADP (R01547, EC 2.7.4.3). Catalysed by adenylate kinase: adk.
  dAMP <=> Deoxyadenosine. dAMP + H2O <=> Deoxyadenosine + Orthophosphate (R02088, EC 3.1.3.5). Catalysed by 5'-nucleotidase: yutF; 5'/3'-nucleotidase: surE_1, surE_2.
  Deoxyinosine <=> Hypoxanthine. Deoxyinosine + Orthophosphate <=> Hypoxanthine + 2-Deoxy-D-ribose 1-phosphate (R02748, EC 2.4.2.1). Catalysed by purine-nucleoside phosphorylase: punA_1, punA_2.
  AMP <=> Adenine. AMP + Diphosphate <=> Adenine + 5-Phospho-alpha-D-ribose 1-diphosphate (R00190, EC 2.4.2.7). Catalysed by adenine phosphoribosyltransferase: apt.
  Adenosine <=> Adenine. Adenosine + Orthophosphate <=> Adenine + alpha-D-Ribose 1-phosphate (R01561, EC 2.4.2.1). Catalysed by purine-nucleoside phosphorylase: punA_1, punA_2.
  Xanthine => Xanthosine 5'-phosphate. Xanthosine 5'-phosphate + Diphosphate <=> Xanthine + 5-Phospho-alpha-D-ribose 1-diphosphate (R02142, EC 2.4.2.8). Catalysed by hypoxanthine phosphoribosyltransferase: hpt_1, hpt_2.
  Xanthosine 5'-phosphate => Xanthosine. Xanthosine 5'-phosphate + H2O <=> Xanthosine + Orthophosphate (R02719, EC 3.1.3.5). Catalysed by 5'-nucleotidase: yutF; 5'/3'-nucleotidase: surE_1, surE_2.
  Xanthosine <=> Xanthine. Xanthosine + Orthophosphate <=> Xanthine + alpha-D-Ribose 1-phosphate (R02297, EC 2.4.2.1). Catalysed by purine-nucleoside phosphorylase: punA_1, punA_2.
  P1,P4-Bis(5'-adenosyl)tetraphosphate => ATP. P1,P4-Bis(5'-adenosyl)tetraphosphate + H2O <=> ATP + AMP (R00184, EC 3.6.1.17). Catalysed by bis(5'-nucleosidyl)-tetraphosphatase: Pla8534_20440.
  ATP => 3',5'-Cyclic AMP. ATP <=> 3',5'-Cyclic AMP + Diphosphate (R00089, EC 4.6.1.1). Catalysed by adenylate cyclase: cyaA_2 (Pla8534_29660); adenylate cyclase, class 2: Pla8534_05250.
  3',5'-Cyclic AMP => AMP. 3',5'-Cyclic AMP + H2O <=> AMP (R00191, EC 3.1.4.53). Catalysed by 3',5'-cyclic-AMP phosphodiesterase: cpdA (Pla8534_06750), Pla8534_53560.
  GMP => IMP. IMP + Ammonia + NADP+ <=> GMP + NADPH + H+ (R01134, EC 1.7.1.7). Catalysed by GMP reductase: guaC (Pla8534_07660).
  Guanine => GMP. GMP + Diphosphate <=> Guanine + 5-Phospho-alpha-D-ribose 1-diphosphate (R01229, EC 2.4.2.8). Catalysed by hypoxanthine phosphoribosyltransferase: hpt_1, hpt_2.
  dGTP => dGMP. dGTP + H2O <=> dGMP + Diphosphate (R01855, EC 3.6.1.-). Catalysed by XTP/dITP diphosphohydrolase: Pla8534_64160.
  dGMP <=> Deoxyguanosine. dGMP + H2O <=> Deoxyguanosine + Orthophosphate (R01968, EC 3.1.3.5). Catalysed by 5'-nucleotidase: yutF; 5'/3'-nucleotidase: surE_1, surE_2.
  dGMP <=> dGDP. ATP + dGMP <=> ADP + dGDP (R02090, EC 2.7.4.8). Catalysed by guanylate kinase: gmk.
  N6-Succino-2-amino-2'-deoxyadenylate => dZMP. N6-Succino-2-amino-2'-deoxyadenylate <=> dZMP + Fumarate (R12851, EC 4.3.2.2). Catalysed by adenylosuccinate lyase: purB.
  dZMP => dZDP. dZMP + ATP <=> dZDP + ADP (R12852, EC 2.7.4.8). Catalysed by guanylate kinase: gmk.
  dZDP => dZTP. dZDP + ATP <=> dZTP + ADP (R12853, EC 2.7.4.6). Catalysed by nucleoside-diphosphate kinase: ndk.
  Deoxyguanosine <=> Guanine. Deoxyguanosine + Orthophosphate <=> Guanine + 2-Deoxy-D-ribose 1-phosphate (R01969, EC 2.4.2.1). Catalysed by purine-nucleoside phosphorylase: punA_1, punA_2.
  dGTP => Deoxyguanosine. dGTP + H2O <=> Deoxyguanosine + Triphosphate (R01856, EC 3.1.5.1). Catalysed by dGTPase: dgt (Pla8534_45460).
  Guanosine 3'-diphosphate 5'-triphosphate <=> Guanosine 3',5'-bis(diphosphate). Guanosine 3'-diphosphate 5'-triphosphate + H2O <=> Guanosine 3',5'-bis(diphosphate) + Orthophosphate (R03409, EC 3.6.1.11, 3.6.1.40). Catalysed by exopolyphosphatase / guanosine-5'-triphosphate,3'-diphosphate pyrophosphatase: ppx (Pla8534_20390).
  GTP => 3',5'-Cyclic GMP. GTP <=> 3',5'-Cyclic GMP + Diphosphate (R00434, EC 4.6.1.1). Catalysed by adenylate cyclase: cyaA_2; adenylate cyclase, class 2: Pla8534_05250.
  GTP => P1,P4-Bis(5'-guanosyl) tetraphosphate. P1,P4-Bis(5'-guanosyl) tetraphosphate + H2O <=> GTP + GMP (R01232, EC 3.6.1.17). Catalysed by bis(5'-nucleosidyl)-tetraphosphatase: Pla8534_20440.
  IDP <=> ITP. ATP + IDP <=> ADP + ITP (R00722, EC 2.7.4.6). Catalysed by nucleoside-diphosphate kinase: ndk.
  ITP => IMP. ITP + H2O <=> IMP + Diphosphate (R00720, EC 3.6.1.66). Catalysed by XTP/dITP diphosphohydrolase: Pla8534_64160.
  ADP-ribose => D-Ribose 5-phosphate. ADP-ribose + H2O <=> AMP + D-Ribose 5-phosphate (R01054, EC 3.6.1.13, 3.6.1.-). Catalysed by ADP-ribose diphosphatase: nudF_1 (Pla8534_07940), nudF_2 (Pla8534_71590).
  alpha-D-Ribose 1-phosphate <=> D-Ribose 5-phosphate (R01057, EC 5.4.2.2). Catalysed by phosphoglucomutase: pgcA (Pla8534_17890).
  P1,P4-Bis(5'-xanthosyl) tetraphosphate => XTP. P1,P4-Bis(5'-xanthosyl) tetraphosphate + H2O <=> XTP + Xanthosine 5'-phosphate (R02805, EC 3.6.1.17). Catalysed by bis(5'-nucleosidyl)-tetraphosphatase: Pla8534_20440.
  XTP => Xanthosine 5'-phosphate. XTP + H2O <=> Xanthosine 5'-phosphate + Diphosphate (R02720, EC 3.6.1.66). Catalysed by XTP/dITP diphosphohydrolase: Pla8534_64160.
  dIDP <=> dITP. ATP + dIDP <=> ADP + dITP (R03530, EC 2.7.4.6). Catalysed by nucleoside-diphosphate kinase: ndk.
  dITP => 2'-Deoxyinosine 5'-phosphate. dITP + H2O <=> 2'-Deoxyinosine 5'-phosphate + Diphosphate (R03531, EC 3.6.1.66). Catalysed by XTP/dITP diphosphohydrolase: Pla8534_64160.
  2',3'-Cyclic AMP => 3'-AMP. 2',3'-Cyclic AMP + H2O <=> 3'-AMP (R03537, EC 3.1.4.16). Catalysed by 2',3'-cyclic-nucleotide 2'-phosphodiesterase: Pla8534_24000.
  3'-AMP => Adenosine. 3'-AMP + H2O <=> Adenosine + Orthophosphate (R01562, EC 3.1.3.6). Catalysed by 5'/3'-nucleotidase: surE_1, surE_2.
  2',3'-Cyclic GMP => Guanosine 3'-phosphate. 2',3'-Cyclic GMP + H2O <=> Guanosine 3'-phosphate (R05135, EC 3.1.4.16). Catalysed by 2',3'-cyclic-nucleotide 2'-phosphodiesterase: Pla8534_24000.
  Guanosine 3'-phosphate => Guanosine. Guanosine 3'-phosphate + H2O <=> Guanosine + Orthophosphate (R02148, EC 3.1.3.6). Catalysed by 5'/3'-nucleotidase: surE_1, surE_2.
  Sulfate => Adenylyl sulfate. ATP + Sulfate <=> Diphosphate + Adenylyl sulfate (R00529, EC 2.7.7.4). Catalysed by bifunctional enzyme CysN/CysC: cysNC_1 (Pla8534_01130), cysNC_2 (Pla8534_19580); sulfate adenylyltransferase subunit 2: cysD_1 (Pla8534_01140), cysD_2 (Pla8534_19570).
  Adenylyl sulfate => 3'-Phosphoadenylyl sulfate. ATP + Adenylyl sulfate <=> ADP + 3'-Phosphoadenylyl sulfate (R00509, EC 2.7.1.25). Catalysed by adenylylsulfate kinase: cysC (Pla8534_41640); bifunctional enzyme CysN/CysC: cysNC_1, cysNC_2.

The pathway described above: Purine metabolism - Lignipirellula cremea
KEGG pathway lcre00230
Class: Metabolism > Nucleotide metabolism

## Modules complete in this genome
  De novo purine biosynthesis, PRPP + glutamine => IMP (M00048)
  Adenine ribonucleotide biosynthesis, IMP => ADP,ATP (M00049)
  Guanine ribonucleotide biosynthesis, IMP => GDP,GTP (M00050)
  PRPP biosynthesis, ribose-5P => PRPP (M00005)
